Organism: Humulus lupulus

Inferred computationally, by protein orthology, from the curated rice pathway; names of forms and residue numbers follow that pathway's proteins.

Steps, following the curated links (steps without a link are placed after those that make their inputs):

Step 1: G3P from DHAP
Inputs: DHAP + H+ + NAD(P)H
Outputs: G3P + NAD(P)+
Location: cytosol
Where:
  DHAP = glycerone phosphate(2-)
  G3P = sn-glycerol 3-phosphate(2-)

Step 2: DHAP from G3P
Inputs: G3P [chloroplast stroma] + NAD+ [chloroplast]
Outputs: DHAP [chloroplast] + NADH [chloroplast] + H+ [chloroplast]

Step 3: G3P from DHAP
Inputs: H+ [chloroplast] + NADH [chloroplast] + DHAP [chloroplast]
Outputs: G3P [chloroplast stroma] + NAD+ [chloroplast]
Enzyme or catalyst: HUMLU_hap_000629F_014.g1.t1 [chloroplast stroma], glycerol-3-phosphate dehydrogenase [NAD(P)+] activity (EC 1.1.1.94)

Step 4: Synthesis of 1-acyl-sn-glycerol-3-phosphate
Inputs: acyl-CoA [chloroplast stroma] + G3P [chloroplast stroma]
Outputs: 1-acyl-sn-glycerol-3-phosphate [chloroplast envelope] + CoA-SH [chloroplast stroma]
Enzyme or catalyst: HUMLU_hap_005352F_002.g2.t1 [chloroplast stroma], glycerol-3-phosphate O-acyltransferase activity (EC 2.3.1.15)
Where:
  CoA-SH = coenzyme A(4-)

Step 5: Synthesis of phosphatidic acid
Inputs: 1-acyl-sn-glycerol-3-phosphate [chloroplast envelope] + acyl-CoA [chloroplast stroma]
Outputs: PA [chloroplast envelope] + CoA-SH [chloroplast stroma]
Enzyme or catalyst: 1-acylglycerol-3-phosphate O-acyltransferase [chloroplast envelope], 1-acylglycerol-3-phosphate O-acyltransferase activity (EC 2.3.1.51)
Where:
  PA = phosphatidate(2-)
  1-acylglycerol-3-phosphate O-acyltransferase = any of Homologues of 1-acylglycerol-3-phosphate acyltransferase, HUMLU_hap_009999F.g1.t1
  Homologues of 1-acylglycerol-3-phosphate acyltransferase = any of HUMLU_hap_006441F.g5.t1, HUMLU_hap_000761F_009.g3.t1, HUMLU_hap_001607F_001.g2.t1, HUMLU_hap_004223F.g1.t1, HUMLU_hap_000081F_015.g8.t1, HUMLU_hap_002651F.g21.t1, HUMLU_hap_000941F.g25.t1

Step 6: CDP-DAG synthesis
Inputs: CTP [cytosol] + PA [cytosol]
Outputs: CDP-DAG [endoplasmic reticulum membrane] + PPi [cytosol]
Enzyme or catalyst: Phosphatidate cytidylyltransferase [endoplasmic reticulum membrane], phosphatidate cytidylyltransferase activity (EC 2.7.7.41)
Where:
  CDP-DAG = CDP-diacylglycerol(2-)
  Phosphatidate cytidylyltransferase = any of HUMLU_hap_000092F_019.g3.t1, HUMLU_hap_009357F.g1.t1
Followed by: step 7

Step 7: Synthesis of phosphatidylserine
Inputs: L-Ser [cytosol] + CDP-DAG [endoplasmic reticulum membrane]
Outputs: CMP [cytosol] + PS [endoplasmic reticulum membrane]
Enzyme or catalyst: Homologues of CDP-DAG-serine O-phosphatidyltransferase [endoplasmic reticulum membrane], CDP-diacylglycerol-serine O-phosphatidyltransferase activity (EC 2.7.8.8)
Where:
  L-Ser = L-serine zwitterion
  CMP = cytidine 5'-monophosphate(2-)
  PS = 3-sn-phosphatidyl-L-serine
  Homologues of CDP-DAG-serine O-phosphatidyltransferase = any of HUMLU_hap_001742F.g9.t1, HUMLU_hap_000102F_015.g16.t1, HUMLU_hap_009302F.g1.t1, HUMLU_hap_007253F.g1.t1, HUMLU_hap_002630F_002.g2.t1

Step 8: Synthesis of 1-acyl-sn-glycerol-3-phosphate
Inputs: G3P + acyl-CoA
Outputs: 1-acyl LPA + CoA-SH
Location: cytosol
Enzyme or catalyst: HUMLU_hap_005395F.g1.t1 [endoplasmic reticulum membrane], glycerol-3-phosphate O-acyltransferase activity (EC 2.3.1.15)
Where:
  1-acyl LPA = 1-acyl-sn-glycerol 3-phosphate

Step 9: DHAP from G3P
Inputs: G3P + NAD(P)+
Outputs: DHAP + H+ + NAD(P)H
Location: cytosol
Enzyme or catalyst: Homologues of Glycerol-3-phosphate dehydrogenase, glycerol-3-phosphate dehydrogenase [NAD(P)+] activity (EC 1.1.1.94)
Where:
  Homologues of Glycerol-3-phosphate dehydrogenase = any of HUMLU_hap_011226F_001.g2.t1, HUMLU_hap_000727F_002.g1.t2

Members (20): HUMLU_hap_000081F_015.g8.t1, HUMLU_hap_000092F_019.g3.t1, HUMLU_hap_000102F_015.g16.t1, HUMLU_hap_000629F_014.g1.t1, HUMLU_hap_000727F_002.g1.t2, HUMLU_hap_000761F_009.g3.t1, HUMLU_hap_000941F.g25.t1, HUMLU_hap_001607F_001.g2.t1, HUMLU_hap_001742F.g9.t1, HUMLU_hap_002630F_002.g2.t1, HUMLU_hap_002651F.g21.t1, HUMLU_hap_004223F.g1.t1, HUMLU_hap_005352F_002.g2.t1, HUMLU_hap_005395F.g1.t1, HUMLU_hap_006441F.g5.t1, HUMLU_hap_007253F.g1.t1, HUMLU_hap_009302F.g1.t1, HUMLU_hap_009357F.g1.t1, HUMLU_hap_009999F.g1.t1, HUMLU_hap_011226F_001.g2.t1

Pathway: Phospholipid biosynthesis I
Plant Reactome R-HLH-1119402; GO: phospholipid biosynthetic process (GO:0008654)

Parent pathway: Fatty acid and lipid metabolism